IMP biosynthesis via de novo pathway in Calidifontibacter indicus

Class: Purine metabolism. Proteins placed by automatic annotation (unreviewed entries).

Sub-pathway: IMP from 5-formamido-1-(5-phospho-D-ribosyl)imidazole-4-carboxamide
Step 1 of 1: IMP cyclohydrolase (EC 3.5.4.10); phosphoribosylaminoimidazolecarboxamide formyltransferase (EC 2.1.2.3). Genes: purH (DFJ65_1357, A0A3D9UZW3)
  IMP + H2O = 5-formamido-1-(5-phospho-D-ribosyl)imidazole-4-carboxamide [RHEA:18445]
  (6R)-10-formyltetrahydrofolate + 5-amino-1-(5-phospho-beta-D-ribosyl)imidazole-4-carboxamide = 5-formamido-1-(5-phospho-D-ribosyl)imidazole-4-carboxamide + (6S)-5,6,7,8-tetrahydrofolate [RHEA:22192]

Sub-pathway: N(1)-(5-phospho-D-ribosyl)glycinamide from 5-phospho-alpha-D-ribose 1-diphosphate
Step 1 of 2: amidophosphoribosyltransferase (EC 2.4.2.14). Genes: purF (DFJ65_3375, A0A3D9V073)
  5-phospho-beta-D-ribosylamine + L-glutamate + diphosphate = 5-phospho-alpha-D-ribose 1-diphosphate + L-glutamine + H2O [RHEA:14905]
Step 2 of 2: phosphoribosylamine--glycine ligase (EC 6.3.4.13). Genes: purD (DFJ65_3382, A0A3D9US27)
  5-phospho-beta-D-ribosylamine + glycine + ATP = N(1)-(5-phospho-beta-D-ribosyl)glycinamide + ADP + phosphate + H(+) [RHEA:17453]

Sub-pathway: N(2)-formyl-N(1)-(5-phospho-D-ribosyl)glycinamide from N(1)-(5-phospho-D-ribosyl)glycinamide (10-formyl THF route)
Step 1 of 1: phosphoribosylglycinamide formyltransferase 1 (EC 2.1.2.2). Genes: purN (DFJ65_1355, A0A3D9UQU5)
  N(1)-(5-phospho-beta-D-ribosyl)glycinamide + (6R)-10-formyltetrahydrofolate = N(2)-formyl-N(1)-(5-phospho-beta-D-ribosyl)glycinamide + (6S)-5,6,7,8-tetrahydrofolate + H(+) [RHEA:15053]

Sub-pathway: 5-amino-1-(5-phospho-D-ribosyl)imidazole from N(2)-formyl-N(1)-(5-phospho-D-ribosyl)glycinamide
Step 1 of 2: phosphoribosylformylglycinamidine synthase (EC 6.3.5.3). Genes: purL (DFJ65_0088, A0A3D9UR85)
  N(2)-formyl-N(1)-(5-phospho-beta-D-ribosyl)glycinamide + L-glutamine + ATP + H2O = 2-formamido-N(1)-(5-O-phospho-beta-D-ribosyl)acetamidine + L-glutamate + ADP + phosphate + H(+) [RHEA:17129]
Step 2 of 2: phosphoribosylformylglycinamidine cyclo-ligase (EC 6.3.3.1). Genes: purM (DFJ65_3374, A0A3D9V271)
  2-formamido-N(1)-(5-O-phospho-beta-D-ribosyl)acetamidine + ATP = 5-amino-1-(5-phospho-beta-D-ribosyl)imidazole + ADP + phosphate + H(+) [RHEA:23032]

Sub-pathway: 5-amino-1-(5-phospho-D-ribosyl)imidazole-4-carboxylate from 5-amino-1-(5-phospho-D-ribosyl)imidazole (N5-CAIR route)
Step 1 of 2: 5-(carboxyamino)imidazole ribonucleotide synthase (EC 6.3.4.18). Genes: purK (DFJ65_1453, A0A3D9UV00)
  5-amino-1-(5-phospho-beta-D-ribosyl)imidazole + hydrogencarbonate + ATP = 5-carboxyamino-1-(5-phospho-D-ribosyl)imidazole + ADP + phosphate + 2 H(+) [RHEA:19317]
Step 2 of 2: 5-(carboxyamino)imidazole ribonucleotide mutase (EC 5.4.99.18). Genes: purE (DFJ65_1454, A0A3D9UMD2)
  5-carboxyamino-1-(5-phospho-D-ribosyl)imidazole + H(+) = 5-amino-1-(5-phospho-D-ribosyl)imidazole-4-carboxylate [RHEA:13193]

Sub-pathway: 5-amino-1-(5-phospho-D-ribosyl)imidazole-4-carboxamide from 5-amino-1-(5-phospho-D-ribosyl)imidazole-4-carboxylate
Step 1 of 2: phosphoribosylaminoimidazolesuccinocarboxamide synthase (EC 6.3.2.6). Genes: purC (DFJ65_3380, A0A3D9UWB6)
  5-amino-1-(5-phospho-D-ribosyl)imidazole-4-carboxylate + L-aspartate + ATP = (2S)-2-[5-amino-1-(5-phospho-beta-D-ribosyl)imidazole-4-carboxamido]succinate + ADP + phosphate + 2 H(+) [RHEA:22628]
Step 2 of 2: adenylosuccinate lyase (EC 4.3.2.2). Genes: DFJ65_0709 (A0A3D9UY56)
  (2S)-2-[5-amino-1-(5-phospho-beta-D-ribosyl)imidazole-4-carboxamido]succinate = 5-amino-1-(5-phospho-beta-D-ribosyl)imidazole-4-carboxamide + fumarate [RHEA:23920]
  N(6)-(1,2-dicarboxyethyl)-AMP = fumarate + AMP [RHEA:16853]

Sub-pathway: formate from 10-formyl-5,6,7,8-tetrahydrofolate
Step 1 of 1: formyltetrahydrofolate deformylase (EC 3.5.1.10). Genes: purU (DFJ65_2620, A0A3D9V341)
  (6R)-10-formyltetrahydrofolate + H2O = (6S)-5,6,7,8-tetrahydrofolate + formate + H(+) [RHEA:19833]
